CSF2RB
Organism: Macaca mulatta

Ligands in cell-cell communication lists:
1. CSF2: listed by ConnectomeDB2025; inferred from the human pair; PMID 10572088, 7957082, 8278375
2. IL3 (Interleukin-3): listed by ConnectomeDB2025; inferred from the human pair; PMID 1833064, 1730686, 1777419
3. IL5 (Interleukin-5): listed by ConnectomeDB2025; inferred from the human pair; PMID 11748263